One subsystem of AGORA2 Culturomica massiliensis DSM 103121, a genome-scale metabolic model of Culturomica massiliensis DSM 103121, version 2.01: 3 reactions and 1 gene.

1. Porphobilinogen Synthase, EC 4.2.1.24
   2 5-Amino-4-oxopentanoate -> 2 H2O + H+ + Porphobilinogen  (cytosol)

2. Hydroxymethylbilane Synthase, EC 2.5.1.61, 4.3.1.8
   H2O + 4 Porphobilinogen -> Hydroxymethylbilane + 4 Ammonium  (cytosol)

3. Uroporphyrinogen-Iii Synthase, EC 4.2.1.75
   Hydroxymethylbilane -> H2O + Uroporphyrinogen III  (cytosol)
   Genes: BN8908_RS14645

Subsystem: Heme synthesis